Phosphatidylglycerol biosynthesis in Palleronia abyssalis

Class: Phospholipid metabolism. Proteins placed by automatic annotation (unreviewed entries).

Sub-pathway: phosphatidylglycerol from CDP-diacylglycerol
Step 2 of 2: phosphatidylglycerophosphatase (EC 3.1.3.27). Genes: pgpA (PAA8504_00637, A0A2R8BRS2)
  a 1,2-diacyl-sn-glycero-3-phospho-(1'-sn-glycero-3'-phosphate) + H2O = a 1,2-diacyl-sn-glycero-3-phospho-(1'-sn-glycerol) + phosphate [RHEA:33751]
